Heparan sulfate biosynthesis in Nothocercus julius

Class: Glycan metabolism. Proteins placed by automatic annotation (unreviewed entries).

Member: [heparan sulfate]-glucosamine N-sulfotransferase (EC 2.8.2.8). Genes: Ndst1 (NOTJUL_R10038, A0A7K7W0D2)
  alpha-D-glucosaminyl-[heparan sulfate](n) + 3'-phosphoadenylyl sulfate = N-sulfo-alpha-D-glucosaminyl-[heparan sulfate](n) + adenosine 3',5'-bisphosphate + 2 H(+) [RHEA:21980]
Member: protein xylosyltransferase (EC 2.4.2.26). Genes: Xylt2 (NOTJUL_R08654, A0A7K7W6T1), Xylt1 (NOTJUL_R04781, A0A7K7WFZ2)
  L-seryl-[protein] + UDP-alpha-D-xylose = 3-O-(beta-D-xylosyl)-L-seryl-[protein] + UDP + H(+) [RHEA:50192]
Other members. Genes: Ndst2 (NOTJUL_R09231, A0A7K7WIS0), Ndst4 (NOTJUL_R03995, A0A7K7WK53)
